Hedgehog signaling pathway - fly - Hippoglossus hippoglossus (Atlantic halibut)
KEGG pathway hhip04341
Organism: Hippoglossus hippoglossus (Atlantic halibut) (Eukaryotes > Animals > Fishes > other Teleostei)
The steps and any description are KEGG's general ones. This genome's genes are matched to them by orthology.
Class: Environmental Information Processing > Signal transduction

[Interactions and regulation (reference wiring, genes placed by orthology)]
- ptch1 inhibits smo.
- smurf2/smurf1/117759717 [SMURF] activates ptch1.
- stk36 inhibits sufu.
- grk4 group (grk4, grk5l, grk6, 117771903 [GRK4_5_6]) activates smo by phosphorylation.
- prkacba/prkacaa/prkacbb activates smo by phosphorylation.
- csnk1a1 group (csnk1a1, csnk1g1, csnk1g2b, csnk1e, 117777776 [CSNK1G], 117766259 [CSNK1E]) activates smo by phosphorylation.

[Genes]
- gsk3ba (117755469): glycogen synthase kinase-3 beta isoform X1 [K03083; EC 2.7.11.26]
- skp1 (117774290): S-phase kinase-associated protein 1 [K03094]
- 117753552: cullin 1 [K03347]
- fbxw11a (117769018): F-box/WD repeat-containing protein 11a isoform X1 [K03362]
- rbx1 (117766292): E3 ubiquitin-protein ligase RBX1 [K03868; EC 2.3.2.32]
- cul3b (117772937): cullin-3b isoform X1 [K03869]
- 117777943: cullin-3-like [K03869]
- 117778509: cullin-3-like isoform X1 [K03869]
- prkacba (117759920): protein kinase, cAMP-dependent, catalytic, beta a isoform X1 [K04345; EC 2.7.11.11]
- prkacaa (117765696): protein kinase, cAMP-dependent, catalytic, alpha, genome duplicate a isoform X1 [K04345; EC 2.7.11.11]
- prkacbb (117778886): protein kinase, cAMP-dependent, catalytic, beta b isoform X1 [K04345; EC 2.7.11.11]
- bmp4 (117756327): bone morphogenetic protein 4 [K04662]
- 117759717: LOW QUALITY PROTEIN: E3 ubiquitin-protein ligase SMURF2-like [K04678; EC 2.3.2.26]
- smurf2 (117766232): E3 ubiquitin-protein ligase SMURF2 isoform X1 [K04678; EC 2.3.2.26]
- smurf1 (117766234): E3 ubiquitin-protein ligase SMURF1 isoform X1 [K04678; EC 2.3.2.26]
- ptch1 (117768058): patched 1 [K06225]
- smo (117757231): smoothened homolog [K06226]
- stk36 (117774968): serine/threonine-protein kinase 36 [K06228; EC 2.7.11.1]
- sufu (117775393): suppressor of fused homolog isoform X1 [K06229]
- grk4 (117762885): G protein-coupled receptor kinase 4 isoform X1 [K08291; EC 2.7.11.16]
- grk5l (117767301): G protein-coupled receptor kinase 5 [K08291; EC 2.7.11.16]
- 117771903: G protein-coupled receptor kinase 5-like [K08291; EC 2.7.11.16]
- grk6 (117774383): G protein-coupled receptor kinase 6 [K08291; EC 2.7.11.16]
- csnk1a1 (117769867): casein kinase I isoform X1 [K08957; EC 2.7.11.1]
- csnk1g1 (117755760): casein kinase I isoform X1 [K08958; EC 2.7.11.1]
- csnk1g2b (117759935): casein kinase I isoform X1 [K08958; EC 2.7.11.1]
- 117777776: casein kinase I-like isoform X1 [K08958; EC 2.7.11.1]
- csnk1e (117753225): casein kinase I [K08960; EC 2.7.11.1]
- 117766259: casein kinase I [K08960; EC 2.7.11.1]
- en2a (117753654): homeobox protein engrailed-2a [K09319]
- 117754517: homeobox protein engrailed-1-B-like isoform X1 [K09319]
- 117775446: homeobox protein engrailed-1-B-like isoform X1 [K09319]
- 117777794: homeobox protein engrailed-2b-like [K09319]
- 117752691: speckle-type POZ protein [K10523]
- spopla (117754420): speckle-type POZ protein [K10523]
- spop (117766541): speckle-type POZ protein [K10523]
- hhat (117775468): protein-cysteine N-palmitoyltransferase HHAT [K24678; EC 2.3.1.-]
- disp1 (117758394): protein dispatched homolog 1 [K24680]
